Phytohormone action > cytokinin > perception and signal transduction > B-type ARR response activator
Miscanthus sinensis, MapMan bin assignment (PLAZA 5.0)

Identifier: 11.4.2.4
Parent bin: Phytohormone action > cytokinin > perception and signal transduction

Genes assigned to this bin (15):
- Misin01G431000
- Misin18G190900
- Misin06G361700
- Misin18G072400
- Misin05G353900
- Misin14G077800
- Misin10G037300
- Misin08G064400
- Misin08G310800
- Misin19G184300
- Misin18G207800
- Misin18G190500
- Misin07G064400
- Misin02G436900
- Misin19G074700
